Organism: Eucalyptus grandis
Source: MapMan bin assignment (PLAZA 5.0)

SCS-clade (1):
- LOC104418905 (uncharacterized LOC104418905)

SCSsister-clade (1):
- LOC104415434 (uncharacterized LOC104415434)

SRC1-clade (5):
- Eucgr.K00714
- LOC104424692 (uncharacterized LOC104424692)
- LOC104444545 (uncharacterized LOC104444545)
- LOC104424693 (uncharacterized LOC104424693)
- LOC104424686 (uncharacterized LOC104424686)

SRC2-clade (6):
Eucgr.K00714, LOC104444545, LOC104430483, LOC104424686, LOC104424692, LOC104424693

MapMan bin: Multi-process regulation > calcium-dependent signalling > SnRK2-interacting calcium sensor activities
Identifier: 27.7.3
Parent bin: Multi-process regulation > calcium-dependent signalling
Child terms with annotated genes: Multi-process regulation > calcium-dependent signalling > SnRK2-interacting calcium sensor activities > SCS-clade calcium sensor (1); Multi-process regulation > calcium-dependent signalling > SnRK2-interacting calcium sensor activities > SCSsister-clade calcium sensor (1); Multi-process regulation > calcium-dependent signalling > SnRK2-interacting calcium sensor activities > SRC1-clade calcium sensor (5); Multi-process regulation > calcium-dependent signalling > SnRK2-interacting calcium sensor activities > SRC2-clade calcium sensor (6)
